Pectin degradation in Nonomuraea solani

Class: Glycan metabolism. Proteins placed by automatic annotation (unreviewed entries).

Sub-pathway: 2-dehydro-3-deoxy-D-gluconate from pectin
Step 1 of 5: pectinesterase (EC 3.1.1.11). Genes: SAMN05444920_106145 (A0A1H6DRF7)
  [(1->4)-alpha-D-galacturonosyl methyl ester](n) + n H2O = [(1->4)-alpha-D-galacturonosyl](n) + n methanol + n H(+) [RHEA:22380]
